Organism: Chenopodium quinoa
Source: MapMan bin assignment (PLAZA 5.0)

Genes assigned to this bin (4):
- LOC110713136 (elongation factor 1-delta)
- LOC110736352 (elongation factor 1-beta 2-like)
- LOC110701022 (elongation factor 1-beta 2-like)
- LOC110733853 (elongation factor 1-delta-like)

MapMan bin: Protein biosynthesis > translation elongation > eEF1 aminoacyl-tRNA binding factor activity > eEF1B eEF1A-GDP-recycling complex > component eEF1B-beta/-delta
Identifier: 17.5.1.2.1
Parent bin: Protein biosynthesis > translation elongation > eEF1 aminoacyl-tRNA binding factor activity > eEF1B eEF1A-GDP-recycling complex
